Organism: Bacillus mesophilus. Proteins placed by automatic annotation (unreviewed entries).

Member: galactokinase (EC 2.7.1.6). Genes: galK (G4D63_15865, A0A6M0QBX4)
  alpha-D-galactose + ATP = alpha-D-galactose 1-phosphate + ADP + H(+) [RHEA:13553]
Member: UDP-glucose--hexose-1-phosphate uridylyltransferase (EC 2.7.7.12). Genes: galT (G4D63_15875, A0A6M0QA18)
  alpha-D-galactose 1-phosphate + UDP-alpha-D-glucose = alpha-D-glucose 1-phosphate + UDP-alpha-D-galactose [RHEA:13989]
Member: UDP-glucose 4-epimerase (EC 5.1.3.2). Genes: galE (G4D63_11760, A0A6M0Q7S0), galE (G4D63_15870, A0A6M0QCE6)
  UDP-alpha-D-glucose = UDP-alpha-D-galactose [RHEA:22168]

Pathway: galactose metabolism (carbohydrate metabolism) in Bacillus mesophilus.
